EMBL GEMs Niveispirillum irakense DSM 11586: Starch and sucrose metabolism
Organism: Niveispirillum irakense DSM 11586
4 reactions and 6 genes.
The model file names no subsystems; reactions are grouped by the subsystem or pathway that their identifiers have in BiGG, VMH, KEGG or MetaCyc, so a group may be only a fragment of its pathway.

1. Beta-glucosidase (BGLA), EC 3.2.1.74
   H2O + Cellobiose → 2 D-Glucose  (cytosol)
   Genes: WP_029014472.1 or WP_029015202.1

2. Alpha glucosidase (MALT), EC 3.2.1.20
   H2O + Maltose → 2 D-Glucose  (cytosol)
   Genes: WP_029014873.1 or WP_051330637.1

3. Maltose phosphorylase (MPL), EC 2.4.1.8
   Maltose + Phosphate → D-Glucose + Beta D Glucose 1 phosphate  (cytosol)
   Genes: WP_035706231.1

4. Alpha,alpha-trehalase (TREHe), EC 3.2.1.28
   H2O + Trehalose → 2 D-Glucose  (extracellular space)
   Genes: WP_029012965.1

Genes: WP_029014472.1, WP_029015202.1, WP_029014873.1, WP_051330637.1, WP_035706231.1, WP_029012965.1